Organism: Punica granatum
Source: MapMan bin assignment (PLAZA 5.0)

Complex (6):
PGR119G0571, PGR119G1982, PGR083G1126, PGR142G2975, PGR083G2730, PGR119G0749

Regulatory factor (1):
PGR004G2516

Regulatory factor (1):
PGR102G1098

BLOC-1 regulatory complex (2):
PGR102G2282 PGR004G0851

MapMan bin: Vesicle trafficking > endocytic trafficking > Retromer-mediated protein recycling
Identifier: 22.4.2
Parent bin: Vesicle trafficking > endocytic trafficking
Child terms with annotated genes: Vesicle trafficking > endocytic trafficking > Retromer-mediated protein recycling > Retromer complex (6); Vesicle trafficking > endocytic trafficking > Retromer-mediated protein recycling > regulatory factor (SNX1) (1); Vesicle trafficking > endocytic trafficking > Retromer-mediated protein recycling > regulatory factor (SNX2) (1); Vesicle trafficking > endocytic trafficking > Retromer-mediated protein recycling > BLOC-1 regulatory complex (2)
